L-lysine biosynthesis via DAP pathway in Priestia filamentosa

Class: Amino-acid biosynthesis. Proteins placed by automatic annotation (unreviewed entries).

Sub-pathway: (S)-tetrahydrodipicolinate from L-aspartate
Step 1 of 4: aspartate kinase (EC 2.7.2.4). Genes: BEH_20960 (A0A1X7CSG8), BEH_17935 (A0A1X7D758), BEH_16255 (A0A1X7DGN9)
  L-aspartate + ATP = 4-phospho-L-aspartate + ADP [RHEA:23776]
Step 2 of 4: aspartate-semialdehyde dehydrogenase (EC 1.2.1.11). Genes: asd (BEH_17940, A0A0H4KLT3)
  L-aspartate 4-semialdehyde + phosphate + NADP(+) = 4-phospho-L-aspartate + NADPH + H(+) [RHEA:24284]
Step 3 of 4: 4-hydroxy-tetrahydrodipicolinate synthase (EC 4.3.3.7). Genes: dapA (BEH_14065, A0A0H4KJU2), dapA (BEH_08260, A0A0H4KUW1), dapA (BEH_17930, A0A1X7D801), dapA (BEH_12005, A0A1X7EBR0), dapA (BEH_12555, A0A1X7EE73), BEH_14560 (A0A1X7EPR0)
  L-aspartate 4-semialdehyde + pyruvate = (2S,4S)-4-hydroxy-2,3,4,5-tetrahydrodipicolinate + H2O + H(+) [RHEA:34171]
Step 4 of 4: 4-hydroxy-tetrahydrodipicolinate reductase (EC 1.17.1.8). Genes: dapB (BEH_05410, A0A1X7F163)
  (S)-2,3,4,5-tetrahydrodipicolinate + NAD(+) + H2O = (2S,4S)-4-hydroxy-2,3,4,5-tetrahydrodipicolinate + NADH + H(+) [RHEA:35323]
  (S)-2,3,4,5-tetrahydrodipicolinate + NADP(+) + H2O = (2S,4S)-4-hydroxy-2,3,4,5-tetrahydrodipicolinate + NADPH + H(+) [RHEA:35331]

Sub-pathway: LL-2,6-diaminopimelate from (S)-tetrahydrodipicolinate (acetylase route)
Step 1 of 3: tetrahydrodipicolinate N-acetyltransferase (EC 2.3.1.89). Genes: dapH (BEH_05170, A0A0H4KGV1)
  (S)-2,3,4,5-tetrahydrodipicolinate + acetyl-CoA + H2O = L-2-acetamido-6-oxoheptanedioate + CoA [RHEA:13085]
Step 3 of 3: N-acetyldiaminopimelate deacetylase (EC 3.5.1.47). Genes: BEH_05175 (A0A1X7F0P0)
  N-acetyl-(2S,6S)-2,6-diaminopimelate + H2O = (2S,6S)-2,6-diaminopimelate + acetate [RHEA:20405]

Sub-pathway: DL-2,6-diaminopimelate from LL-2,6-diaminopimelate
Step 1 of 1: diaminopimelate epimerase (EC 5.1.1.7). Genes: dapF (BEH_22235, A0A1X7FNQ1)
  (2S,6S)-2,6-diaminopimelate = meso-2,6-diaminopimelate [RHEA:15393]

Sub-pathway: L-lysine from DL-2,6-diaminopimelate
Step 1 of 1: diaminopimelate decarboxylase (EC 4.1.1.20). Genes: lysA (BEH_19150, A0A1X7D258)
  meso-2,6-diaminopimelate + H(+) = L-lysine + CO2 [RHEA:15101]
